S-adenosyl-L-methionine biosynthesis in Psorophora albipes

Class: Amino-acid biosynthesis. Proteins placed by automatic annotation (unreviewed entries).

Sub-pathway: S-adenosyl-L-methionine from L-methionine
Step 1 of 1: methionine adenosyltransferase (EC 2.5.1.6). Genes: T1DI67
  L-methionine + ATP + H2O = S-adenosyl-L-methionine + phosphate + diphosphate [RHEA:21080]
